Pathway: Monobactam biosynthesis - Neotabrizicola shimadae
KEGG pathway nsm00261
Organism: Neotabrizicola shimadae (Prokaryotes > Bacteria > Alphaproteobacteria > Neotabrizicola)
The steps and any description are KEGG's general ones. This genome's genes are matched to them by orthology.
Class: Metabolism > Biosynthesis of other secondary metabolites

Monobactams are beta-lactam antibiotics containing a monocyclic beta-lactam nucleus, which is structurally different from penicillin and cephalosporin core structures with another fused ring. This diagram shows biosynthesis of nocardicin A, a naturally occurring monobactam, via the pentapeptide formed by condensation of L-4-hydroxyphenylglycine (L-pHPG), L-arginine and L-serine. Other naturally occurring monobactams are also shown but the biosynthetic pathway is not yet fully characterized. Sulfazecin and other 3-aminomonobactamic acid derivatives are derived from serine or threonine, and tabtoxinine-beta-lactam is a phytotoxin. Aztreonam, a synthetic monobactam originally isolated as SQ 26,180 from Chromobacterium violaceum, is the first clinically used monobactam.

## Reactions
L-Aspartate => 4-Phospho-L-aspartate. ATP + L-Aspartate <=> ADP + 4-Phospho-L-aspartate (R00480, EC 2.7.2.4). Catalysed by aspartate kinase: JO391_07450.
Sulfate => Adenylyl sulfate. ATP + Sulfate <=> Diphosphate + Adenylyl sulfate (R00529, EC 2.7.7.4). Catalysed by sulfate adenylyltransferase: JO391_01260.
Pyruvate + L-Aspartate 4-semialdehyde => (2S,4S)-4-Hydroxy-2,3,4,5-tetrahydrodipicolinate. L-Aspartate 4-semialdehyde + Pyruvate <=> (2S,4S)-4-Hydroxy-2,3,4,5-tetrahydrodipicolinate + H2O (R10147, EC 4.3.3.7). Catalysed by 4-hydroxy-tetrahydrodipicolinate synthase: JO391_15140, JO391_17160.
(2S,4S)-4-Hydroxy-2,3,4,5-tetrahydrodipicolinate => 2,3,4,5-Tetrahydrodipicolinate. 2,3,4,5-Tetrahydrodipicolinate + NAD+ + H2O <=> (2S,4S)-4-Hydroxy-2,3,4,5-tetrahydrodipicolinate + NADH + H+ (R04198, EC 1.17.1.8). Catalysed by 4-hydroxy-tetrahydrodipicolinate reductase: JO391_16210.
(2S,4S)-4-Hydroxy-2,3,4,5-tetrahydrodipicolinate => 2,3,4,5-Tetrahydrodipicolinate. 2,3,4,5-Tetrahydrodipicolinate + NADP+ + H2O <=> (2S,4S)-4-Hydroxy-2,3,4,5-tetrahydrodipicolinate + NADPH + H+ (R04199, EC 1.17.1.8). Catalysed by 4-hydroxy-tetrahydrodipicolinate reductase: JO391_16210.

## Other genes on the map
JO391_19755: aspartate-semialdehyde dehydrogenase [K00133; EC 1.2.1.11]
